Organism: Sus scrofa

Ligands in cell-cell communication lists:
1. MMP9: listed by ConnectomeDB2025; inferred from the human pair; PMID 29874120
2. WNT7A: listed by ConnectomeDB2025; inferred from the human pair; PMID 30304675
3. WNT7B: listed by ConnectomeDB2025; inferred from the human pair; PMID 30304675

Receptor: RECK